# Glyoxylate and dicarboxylate metabolism - Monoraphidium neglectum
KEGG pathway mng00630
Organism: Monoraphidium neglectum (Eukaryotes > Plants > Green algae > Chlorophyceae)
The steps and any description are KEGG's general ones. This genome's genes are matched to them by orthology.
Class: Metabolism > Carbohydrate metabolism

## Photorespiration (module M00532, partly present)
1. D-Ribulose 1,5-bisphosphate => 2-Phosphoglycolate + 3-Phospho-D-glycerate. D-Ribulose 1,5-bisphosphate + Oxygen <=> 3-Phospho-D-glycerate + 2-Phosphoglycolate (R03140, EC 4.1.1.39). Catalysed by ribulose-bisphosphate carboxylase small chain: MNEG_4740, MNEG_6706.
2. 2-Phosphoglycolate => Glycolate. 2-Phosphoglycolate + H2O <=> Glycolate + Orthophosphate (R01334, EC 3.1.3.18). Catalysed by phosphoglycolate phosphatase: MNEG_12484, MNEG_8308.
3. Glycolate + Oxygen <=> Glyoxylate + Hydrogen peroxide. Reaction R00475. No gene is listed for this step.
4. Hydrogen peroxide => Oxygen. 2 Hydrogen peroxide <=> Oxygen + 2 H2O (R00009, EC 1.11.1.6). Catalysed by catalase: MNEG_11007.
5. From the product of step 3: Glyoxylate + L-Glutamate => 2-Oxoglutarate + Glycine. Glycine + 2-Oxoglutarate <=> Glyoxylate + L-Glutamate (R00372, EC 2.6.1.4, 2.6.1.44). Catalysed by alanine-glyoxylate transaminase / serine-glyoxylate transaminase / serine-pyruvate transaminase: MNEG_4201, MNEG_5365, MNEG_8136; glutamate--glyoxylate aminotransferase: MNEG_0384.
  Alternative to step 5: Glyoxylate => Glycine. L-Alanine + Glyoxylate <=> Pyruvate + Glycine (R00369, EC 2.6.1.44). Catalysed by alanine-glyoxylate transaminase / serine-glyoxylate transaminase / serine-pyruvate transaminase: MNEG_4201, MNEG_5365, MNEG_8136; glutamate--glyoxylate aminotransferase: MNEG_0384.
6. Glycine => L-Serine. 5,10-Methylenetetrahydrofolate + Glycine + H2O <=> Tetrahydrofolate + L-Serine (R00945, EC 2.1.2.1). Catalysed by glycine hydroxymethyltransferase: MNEG_11768, MNEG_4547.
7. L-Serine + Glyoxylate <=> Hydroxypyruvate + Glycine (R00588, EC 2.6.1.45). Catalysed by alanine-glyoxylate transaminase / serine-glyoxylate transaminase / serine-pyruvate transaminase: MNEG_4201, MNEG_5365, MNEG_8136.
8. Hydroxypyruvate => D-Glycerate. D-Glycerate + NAD+ <=> Hydroxypyruvate + NADH + H+ (R01388, EC 1.1.1.29). Catalysed by glycerate dehydrogenase: MNEG_10709. Alternatively: D-Glycerate + NADP+ <=> Hydroxypyruvate + NADPH + H+ (R01392, EC 1.1.1.79). Catalysed by glyoxylate/succinic semialdehyde reductase: MNEG_7574, MNEG_9191.
9. D-Glycerate => 3-Phospho-D-glycerate. ATP + D-Glycerate <=> ADP + 3-Phospho-D-glycerate (R01514, EC 2.7.1.31). Catalysed by D-glycerate 3-kinase: MNEG_7953.
10. From the product of step 7: Glycine => Ammonia. Glycine + Tetrahydrofolate + NAD+ <=> 5,10-Methylenetetrahydrofolate + Ammonia + CO2 + NADH + H+ (R01221, EC 1.4.1.27). Catalysed by glycine cleavage system T protein (aminomethyltransferase): MNEG_2785; glycine cleavage system H protein: MNEG_10448.

## Glyoxylate cycle (module M00012, partly present)
1. Acetyl-CoA + Oxaloacetate <=> Citrate. Citrate + CoA <=> Acetyl-CoA + H2O + Oxaloacetate (R00351, EC 2.3.3.1). Catalysed by citrate synthase: MNEG_4939.
2. Citrate <=> cis-Aconitate. Citrate <=> cis-Aconitate + H2O (R01325, EC 4.2.1.3). Catalysed by aconitate hydratase: MNEG_3833.
3. cis-Aconitate <=> Isocitrate. Isocitrate <=> cis-Aconitate + H2O (R01900, EC 4.2.1.3). Catalysed by aconitate hydratase: MNEG_3833.
4. Isocitrate => Glyoxylate. Reaction R00479. No gene is listed for this step.
5. Acetyl-CoA + Glyoxylate => (S)-Malate. Reaction R00472 or R00473 then R10612. No gene is listed for this step.
6. (S)-Malate <=> Oxaloacetate. (S)-Malate + NAD+ <=> Oxaloacetate + NADH + H+ (R00342, EC 1.1.1.37). Catalysed by malate dehydrogenase: MNEG_15954; malate dehydrogenase: MNEG_4763, MNEG_7251.

## Further reactions
  Acetyl-CoA => Acetoacetyl-CoA. 2 Acetyl-CoA <=> CoA + Acetoacetyl-CoA (R00238, EC 2.3.1.9). Catalysed by acetyl-CoA C-acetyltransferase: MNEG_7686.
  Glycolate <=> Glyoxylate. Glycolate + NADP+ <=> Glyoxylate + NADPH + H+ (R00465, EC 1.1.1.79). Catalysed by glyoxylate/succinic semialdehyde reductase: MNEG_7574, MNEG_9191.
  Glycolate <=> Glyoxylate. Glycolate + NAD+ <=> Glyoxylate + NADH + H+ (R00717, EC 1.1.1.29). Catalysed by glycerate dehydrogenase: MNEG_10709.
  L-Glutamate => L-Glutamine. ATP + L-Glutamate + Ammonia <=> ADP + Orthophosphate + L-Glutamine (R00253, EC 6.3.1.2). Catalysed by glutamine synthetase: MNEG_13791, MNEG_3728, MNEG_6202, MNEG_7613, MNEG_9995.
  L-Glutamine + 2-Oxoglutarate => L-Glutamate. 2 L-Glutamate + 2 Oxidized ferredoxin <=> L-Glutamine + 2-Oxoglutarate + 2 Reduced ferredoxin + 2 H+ (R00021, EC 1.4.7.1). Catalysed by glutamate synthase (ferredoxin): MNEG_13125.
  Acetate => Acetyl-CoA. ATP + Acetate + CoA <=> AMP + Diphosphate + Acetyl-CoA (R00235, EC 6.2.1.1). Catalysed by acetyl-CoA synthetase: MNEG_1378, MNEG_6356.
  N-Formylderivatives => Formate. Formamide + H2O <=> Formate + Ammonia (R00524, EC 3.5.1.49). Catalysed by formamidase: MNEG_13604.
